L-histidine biosynthesis in Lentilactobacillus farraginis DSM 18382 = JCM 14108

Class: Amino-acid biosynthesis. Proteins placed by automatic annotation (unreviewed entries).

Sub-pathway: L-histidine from 5-phospho-alpha-D-ribose 1-diphosphate
Step 1 of 9: ATP phosphoribosyltransferase (EC 2.4.2.17). Genes: hisG (FD41_GL001846, X0PFR5)
  1-(5-phospho-beta-D-ribosyl)-ATP + diphosphate = 5-phospho-alpha-D-ribose 1-diphosphate + ATP [RHEA:18473]
Step 2 of 9: phosphoribosyl-ATP diphosphatase (EC 3.6.1.31). Genes: hisE (FD41_GL001852, X0QAW7)
  1-(5-phospho-beta-D-ribosyl)-ATP + H2O = 1-(5-phospho-beta-D-ribosyl)-5'-AMP + diphosphate + H(+) [RHEA:22828]
Step 3 of 9: phosphoribosyl-AMP cyclohydrolase (EC 3.5.4.19); phosphoribosyl-ATP diphosphatase (EC 3.6.1.31). Genes: FD41_GL001851 (X0PH57)
  1-(5-phospho-beta-D-ribosyl)-5'-AMP + H2O = 1-(5-phospho-beta-D-ribosyl)-5-[(5-phospho-beta-D-ribosylamino)methylideneamino]imidazole-4-carboxamide [RHEA:20049]
  1-(5-phospho-beta-D-ribosyl)-ATP + H2O = 1-(5-phospho-beta-D-ribosyl)-5'-AMP + diphosphate + H(+) [RHEA:22828]
Step 4 of 9: 1-(5-phosphoribosyl)-5-[(5-phosphoribosylamino)methylideneamino]imidazole-4-carboxamide isomerase (EC 5.3.1.16). Genes: hisA (FD41_GL001849, X0P9J1)
  1-(5-phospho-beta-D-ribosyl)-5-[(5-phospho-beta-D-ribosylamino)methylideneamino]imidazole-4-carboxamide = 5-[(5-phospho-1-deoxy-D-ribulos-1-ylimino)methylamino]-1-(5-phospho-beta-D-ribosyl)imidazole-4-carboxamide [RHEA:15469]
Step 5 of 9: imidazole glycerol-phosphate synthase (EC 4.3.2.10). Genes: hisF (FD41_GL001850, A0A0R1VD62)
  5-[(5-phospho-1-deoxy-D-ribulos-1-ylimino)methylamino]-1-(5-phospho-beta-D-ribosyl)imidazole-4-carboxamide + L-glutamine = D-erythro-1-(imidazol-4-yl)glycerol 3-phosphate + 5-amino-1-(5-phospho-beta-D-ribosyl)imidazole-4-carboxamide + L-glutamate + H(+) [RHEA:24793]
Step 5 of 9: imidazole glycerol-phosphate synthase (EC 4.3.2.10); glutaminase (EC 3.5.1.2). Genes: hisH (FD41_GL001848, X0QAX2)
  5-[(5-phospho-1-deoxy-D-ribulos-1-ylimino)methylamino]-1-(5-phospho-beta-D-ribosyl)imidazole-4-carboxamide + L-glutamine = D-erythro-1-(imidazol-4-yl)glycerol 3-phosphate + 5-amino-1-(5-phospho-beta-D-ribosyl)imidazole-4-carboxamide + L-glutamate + H(+) [RHEA:24793]
  L-glutamine + H2O = L-glutamate + NH4(+) [RHEA:15889]
Step 6 of 9: imidazoleglycerol-phosphate dehydratase (EC 4.2.1.19). Genes: hisB (FD41_GL001847, X0PH61)
  D-erythro-1-(imidazol-4-yl)glycerol 3-phosphate = 3-(imidazol-4-yl)-2-oxopropyl phosphate + H2O [RHEA:11040]
Step 7 of 9: histidinol-phosphate transaminase (EC 2.6.1.9). Genes: hisC (FD41_GL001853, X0P9I9), hisC (FD41_GL001057, A0A0R1VLM6)
  L-histidinol phosphate + 2-oxoglutarate = 3-(imidazol-4-yl)-2-oxopropyl phosphate + L-glutamate [RHEA:23744]
Step 8 of 9: histidinol-phosphatase (EC 3.1.3.15). Genes: FD41_GL001844 (X0P9J4)
  L-histidinol phosphate + H2O = L-histidinol + phosphate [RHEA:14465]
Step 9 of 9: histidinol dehydrogenase (EC 1.1.1.23). Genes: hisD (FD41_GL001310, A0A0R1W0P3)
  L-histidinol + 2 NAD(+) + H2O = L-histidine + 2 NADH + 3 H(+) [RHEA:20641]

Not placed at a step:
Other members. Genes: hisZ (FD41_GL001845, X0P9T5)
